Organism: Digitaria exilis
Source: MapMan bin assignment (PLAZA 5.0)

Genes assigned to this bin (2):
- Dexi5A01G0023640
- Dexi5B01G0023840

MapMan bin: Cell cycle organisation > DNA replication > preinitiation > origin recognition complex > component ORC4
Identifier: 13.2.1.1.4
Parent bin: Cell cycle organisation > DNA replication > preinitiation > origin recognition complex
